Organism: Eucalyptus grandis
Source: MapMan bin assignment (PLAZA 5.0)

Genes assigned to this bin (1):
- LOC104450223 (chloroplastic lipocalin)

MapMan bin: Photosynthesis > photophosphorylation > photosystem II > photosynthetic acclimation > non-photochemical quenching (NPQ) > qH-type antenna quenching > NPQ-regulatory lipocalin (LCNP)
Identifier: 1.1.1.5.3.2.1
Parent bin: Photosynthesis > photophosphorylation > photosystem II > photosynthetic acclimation > non-photochemical quenching (NPQ) > qH-type antenna quenching
